# Predicted complex ADCK1-BTAF1-COA6-DOP1B and others
Organism: Homo sapiens
Complex Portal accession: CPX-15697

Components:
- BTAF1 (TATA-binding protein-associated factor 172, UniProt O14981)
- PHGDH (D-3-phosphoglycerate dehydrogenase, UniProt O43175)
- MPDU1 (Mannose-P-dolichol utilization defect 1 protein, UniProt O75352)
- STARD3 (StAR-related lipid transfer protein 3, UniProt Q14849)
- TMEM177 (Transmembrane protein 177, UniProt Q53S58)
- COA6 (Cytochrome c oxidase assembly factor 6 homolog, UniProt Q5JTJ3)
- SLC18B1 (MFS-type transporter SLC18B1, UniProt Q6NT16)
- NIPA1 (Magnesium transporter NIPA1, UniProt Q7RTP0)
- ADCK1 (AarF domain-containing protein kinase 1, UniProt Q86TW2)
- SLC60A1 (Solute carrier family 60 member 1, UniProt Q8N468)
- SRR (Serine racemase, UniProt Q9GZT4)
- SEC61A2 (Protein transport protein Sec61 subunit alpha isoform 2, UniProt Q9H9S3)
- DOP1B (Protein DOP1B, UniProt Q9Y3R5)

hu.MAP: huMAP3_08847.1
Evidence: machine learning method evidence used in automatic assertion (ECO:0008004)